Organism: Avena sativa

Inferred computationally, by protein orthology, from the curated rice pathway; names of forms and residue numbers follow that pathway's proteins.

Steps, following the curated links (steps without a link are placed after those that make their inputs):

Reaction 1: 4,4-dimethyl-5alpha-cholesta-8,24-dien-3-beta-ol+NAD(P)H+O2->4alpha-hydroxymethyl-4beta-methyl-5alpha-cholesta-8,24-dien-3beta-ol+NAD(P)++H2O
4,4-dimethyl-5alpha-cholesta-8,24-dien-3-beta-ol + NAD(P)H + O2 => 4alpha-hydroxymethyl-4beta-methyl-5alpha-cholesta-8,24-dien-3beta-ol + NAD(P)+ + H2O
Takes place in: cytosol
Where:
  NAD(P)H = any of NADH, NADPH
  NAD(P)+ = any of NAD+, NADP+
Followed by: step 2

Reaction 2: 4alpha-hydroxymethyl-4beta-methyl-5alpha-cholesta-8,24-dien-3beta-ol+NAD(P)H+O2->4alpha-formyl-4beta-methyl-5alpha-cholesta-8,24-dien-3beta-ol+NAD(P)++H2O
4alpha-hydroxymethyl-4beta-methyl-5alpha-cholesta-8,24-dien-3beta-ol + O2 + NAD(P)H => 4alpha-formyl-4beta-methyl-5alpha-cholesta-8,24-dien-3beta-ol + NAD(P)+ + 2 H2O
Takes place in: cytosol
Followed by: step 3

Reaction 3: 4alpha-formyl-4beta-methyl-5alpha-cholesta-8,24-dien-3beta-ol+NAD(P)H+O2->4alpha-carboxy-4beta-methyl-5alpha-cholesta-8,24-dien-3beta-ol+NAD(P)++H2O
4alpha-formyl-4beta-methyl-5alpha-cholesta-8,24-dien-3beta-ol + NAD(P)H + O2 => 4alpha-carboxy-4beta-methyl-5alpha-cholesta-8,24-dien-3beta-ol + NAD(P)+ + H2O
Takes place in: cytosol
Enzyme or catalyst: Homologues of fatty acid hydroxylase (LOC_OS11G48020.1), C-4 methylsterol oxidase activity (EC 1.14.18.9)
Where:
  Homologues of fatty acid hydroxylase (LOC_OS11G48020.1) = any of AVESA.00001b.r3.4Dg0000065, AVESA.00001b.r3.7Cg0001907

Reaction 4: 4-alpha-methyl zymosterol+NAD(P)H+O2->4alpha-hydroxymethyl-5alpha-cholesta-8,24-dien-3beta-ol+NAD(P)++H2O
4-alpha-methyl zymosterol + NAD(P)H + O2 => 4alpha-hydroxymethyl-5alpha-cholesta-8,24-dien-3beta-ol + NAD(P)+ + H2O
Takes place in: cytosol
Followed by: step 5

Reaction 5: 4alpha-hydroxymethyl-5alpha-cholesta-8,24-dien-3beta-ol+NAD(P)H+O2->4alpha-formyl-5alpha-cholesta-8,24-dien-3beta-ol+NAD(P)++H2O
4alpha-hydroxymethyl-5alpha-cholesta-8,24-dien-3beta-ol + NAD(P)H + O2 => 4alpha-formyl-5alpha-cholesta-8,24-dien-3beta-ol + NAD(P)+ + 2 H2O
Takes place in: cytosol
Followed by: step 6

Reaction 6: 4alpha-formyl-5alpha-cholesta-8,24-dien-3beta-ol+NAD(P)H+O2->4alpha-carboxy-5alpha-cholesta-8,24-dien-3beta-ol+NAD(P)++H2O
4alpha-formyl-5alpha-cholesta-8,24-dien-3beta-ol + NAD(P)H + O2 => 4alpha-carboxy-5alpha-cholesta-8,24-dien-3beta-ol + NAD(P)+ + H2O
Takes place in: cytosol

Reaction 7: Farnesyl-diphosphate farnesyltransferase
FAPP => PPi + PSQPP
Takes place in: cytosol
Enzyme or catalyst: Homologues of squalene synthetase (LOC_OS03G59040.1), obsolete farnesyl-diphosphate farnesyltransferase activity (EC 2.5.1.21)
Where:
  FAPP = 2-trans,6-trans-farnesyl diphosphate(3-)
  PSQPP = presqualene diphosphate
  Homologues of squalene synthetase (LOC_OS03G59040.1) = any of AVESA.00001b.r3.7Cg0000452, AVESA.00001b.r3.4Ag0001833, AVESA.00001b.r3.4Dg0002186
Followed by: step 8

Reaction 8: presqualene diphosphate+NAD(P)H->squalene+NAD(P)++diphosphate
PSQPP + NAD(P)H => SQNE + NAD(P)+ + PPi
Takes place in: cytosol
Enzyme or catalyst: Homologues of squalene synthetase (LOC_OS03G59040.1), obsolete farnesyl-diphosphate farnesyltransferase activity (EC 2.5.1.21)
Where:
  SQNE = squalene

Reaction 9: zymosterol->5alpha-cholesta-7,24-dien-3beta-ol
ZSOL => 5alpha-cholesta-7,24-dien-3beta-ol
Takes place in: cytosol
Enzyme or catalyst: Homologues of 3-beta-hydroxysteroid-Delta-isomerase (LOC_OS01G01369.1), cholestenol delta-isomerase activity (EC 5.3.3.5)
Where:
  ZSOL = zymosterol
  Homologues of 3-beta-hydroxysteroid-Delta-isomerase (LOC_OS01G01369.1) = any of AVESA.00001b.r3.7Dg0003445, AVESA.00001b.r3.7Ag0000700, AVESA.00001b.r3.5Cg0003241

Genes (8): AVESA.00001b.r3.4Ag0001833, AVESA.00001b.r3.4Dg0000065, AVESA.00001b.r3.4Dg0002186, AVESA.00001b.r3.5Cg0003241, AVESA.00001b.r3.7Ag0000700, AVESA.00001b.r3.7Cg0000452, AVESA.00001b.r3.7Cg0001907, AVESA.00001b.r3.7Dg0003445

These steps make up the pathway: Cholesterol biosynthesis III (via desmosterol)
Plant Reactome R-ASA-1119439; GO: obsolete cholesterol biosynthetic process via desmosterol (GO:0033489)

Part of: Fatty acid and lipid metabolism